Organism: Solanum tuberosum
Source: MapMan bin assignment (Mercator4 v7, UniTato)

Genes assigned to this bin (2):
- Soltu.DM.03G017660
- Soltu.DM.06G013150

MapMan bin: Secondary metabolism > oxalate homeostasis > oxalyl-CoA synthetase *(OCS)
Identifier: 8.5.1
Parent bin: Secondary metabolism > oxalate homeostasis
